Organism: Mycobacterium senuense. Proteins placed by automatic annotation (unreviewed entries).

Sub-pathway: heme O from protoheme
Step 1 of 1: heme o synthase (EC 2.5.1.141). Genes: ctaB (MSEN_10240, A0A7I9XH77)
  heme b + (2E,6E)-farnesyl diphosphate + H2O = Fe(II)-heme o + diphosphate [RHEA:28070]

Pathway: heme O biosynthesis (porphyrin-containing compound metabolism) in Mycobacterium senuense.
